Pathway: Non-homologous end-joining - Penaeus vannamei (Pacific white shrimp)
KEGG pathway pvm03450
Organism: Penaeus vannamei (Pacific white shrimp) (Eukaryotes > Animals > other Arthropods > Crustaceans)
Projected from a reference pathway through KEGG orthologs, so not all of it need apply to this organism.
Class: Genetic Information Processing > Replication and repair

[Genes]
Irbp (113807876): X-ray repair cross-complementing protein 6 [K10884]
113809110: X-ray repair cross-complementing protein 5 [K10885]
113810248: X-ray repair cross-complementing protein 5 [K10885]
113813304: protein artemis [K10887; EC 3.1.-.-]
113805347: DNA-dependent protein kinase catalytic subunit [K06642; EC 2.7.11.1]
113811705: DNA polymerase lambda [K03512; EC 2.7.7.7, 4.2.99.-]
113825768: DNA-directed DNA/RNA polymerase mu isoform X1 [K03513; EC 2.7.7.7]
DNAlig4 (113827965): DNA ligase 4 [K10777; EC 6.5.1.1]
113815317: non-homologous end-joining factor 1 [K10980]
rad50 (113815953): DNA repair protein RAD50.L isoform X1 [K10866; EC 3.6.-.-]
mre11 (113818231): double-strand break repair protein MRE11 [K10865]
Fen1 (113811291): flap endonuclease 1 [K04799; EC 3.1.-.-]
